# Chromatin organisation > post-translational histone modification > histone lysine methylation > COMPASS histone trimethylation complex

Organism: Solanum tuberosum
Source: MapMan bin assignment (PLAZA 5.0)

Chromatin organisation > post-translational histone modification > histone lysine methylation > COMPASS histone trimethylation complex > component ASH2 (1):
LOC102592430

Chromatin organisation > post-translational histone modification > histone lysine methylation > COMPASS histone trimethylation complex > component RBL (1):
LOC102602044

Chromatin organisation > post-translational histone modification > histone lysine methylation > COMPASS histone trimethylation complex > component WDR5 (2):
- LOC102585307 (COMPASS-like H3K4 histone methylase component WDR5A)
- LOC102589999 (COMPASS-like H3K4 histone methylase component WDR5B)

Identifier: 12.3.3.1
Parent bin: Chromatin organisation > post-translational histone modification > histone lysine methylation
Child terms with annotated genes: Chromatin organisation > post-translational histone modification > histone lysine methylation > COMPASS histone trimethylation complex > component ASH2 (1); Chromatin organisation > post-translational histone modification > histone lysine methylation > COMPASS histone trimethylation complex > component RBL (1); Chromatin organisation > post-translational histone modification > histone lysine methylation > COMPASS histone trimethylation complex > component WDR5 (2)
